Sec pathway in Flavonifractor plautii YL31

Genome GCF_001688625.2 (Clostridia); 6 of 9 orthologous groups present.

- SecA, Preprotein translocase subunit SecA (COG0653): A4U99_RS17870 (WP_065535617.1, 916 aa)
- SecE, Preprotein translocase subunit SecE (COG0690): A4U99_RS08255 (WP_035299688.1, 101 aa)
- SecY, Preprotein translocase subunit SecY (COG0201): A4U99_RS01940 (WP_007494626.1, 443 aa)
- Srp, Signal recognition particle GTPase Srp/Ffh (COG0541): A4U99_RS09950 (WP_065534765.1, 452 aa)
- FtsY, Signal recognition particle GTPase FtsY (COG0552): A4U99_RS13075 (WP_044941954.1, 299 aa)
- YidC, Membrane protein insertase Oxa1/YidC/SpoIIIJ (COG0706): A4U99_RS18555 (WP_009257127.1, 466 aa)
Not found in this genome: SecB (COG1952), SecG (COG1314), Oxa1 (COG1422)
